Pathway: Ascorbate and aldarate metabolism - Streptomyces phytohabitans
KEGG pathway spih00053
Organism: Streptomyces phytohabitans (Prokaryotes > Bacteria > Actinomycetota > Streptomyces)
Projected from a reference pathway through KEGG orthologs, so not all of it need apply to this organism.
Only part of this genome's gene assignments is listed here.
Class: Metabolism > Carbohydrate metabolism

Reactions
UDP-glucose => UDP-glucuronate. UDP-glucose + H2O + 2 NAD+ <=> UDP-glucuronate + 2 NADH + 2 H+ (R00286, EC 1.1.1.22). Catalysed by UDPglucose 6-dehydrogenase: ABXR15_17050.
